Organism: Rhodopseudomonas rhenobacensis. Proteins placed by automatic annotation (unreviewed entries).

Member: glutathione gamma-glutamate hydrolase (EC 3.4.19.13); gamma-glutamyltransferase (EC 2.3.2.2). Genes: HNR60_000104 (A0A7W7Z040), HNR60_004455 (A0A7W7Z817)
  an S-substituted glutathione + H2O = an S-substituted L-cysteinylglycine + L-glutamate [RHEA:59468]
  an N-terminal (5-L-glutamyl)-[peptide] + an alpha-amino acid = 5-L-glutamyl amino acid + an N-terminal L-alpha-aminoacyl-[peptide] [RHEA:23904]
  glutathione + H2O = L-cysteinylglycine + L-glutamate [RHEA:28807]

Pathway: glutathione metabolism (sulfur metabolism) in Rhodopseudomonas rhenobacensis.
